Legionella pneumophila D5945

Carbohydrate-active enzymes of this genome, by CAZy family (locus or protein name [GenBank protein]).
Taxonomy ID: 446
Lineage: cellular organisms; Bacteria; Pseudomonadati; Pseudomonadota; Gammaproteobacteria; Legionellales; Legionellaceae; Legionella
Glycoside Hydrolases (GH) in 20 proteins; GlycosylTransferases (GT) in 20 proteins; Carbohydrate Esterases (CE) in 2 proteins; Auxiliary Activitys (AA) in 1 proteins; Carbohydrate-Binding Modules (CBM) in 6 proteins

GH3
  BJK08_05740 [AUB71339.1]
  BJK08_04755 [AUB71159.1]
GH5
  BJK08_09265 [AUB71989.1]
GH13
  BJK08_12515 [AUB72583.1]
  BJK08_08030 [AUB71767.1]
  BJK08_08040 [AUB71769.1]
GH15
  BJK08_02395 [AUB70729.1]
GH18
  BJK08_05355 (fragment) [AUB71269.1]
  BJK08_10870 [AUB72280.1]
  BJK08_05965 [AUB71381.1]
GH23
  BJK08_03580 [AUB70942.1]
GH23+CBM50+CBM50
  BJK08_05390 [AUB71275.1]
GH23+CBM50+CBM50+CBM50
  BJK08_06140 [AUB71415.1]
GH73
  BJK08_05920 (FlgJ) [AUB71375.1]
GH102
  BJK08_09755 [AUB72079.1]
  BJK08_12615 [AUB72599.1]
GH103
  BJK08_09025 [AUB71949.1]
  BJK08_14955 [AUB73028.1]
GHnc
  BJK08_06705 [AUB71519.1]
  BJK08_07205 [AUB71612.1]
GT2
  BJK08_06680 [AUB71514.1]
  BJK08_12255 [AUB72536.1]
  BJK08_04435 [AUB71098.1]
  BJK08_04220 [AUB71059.1]
  BJK08_04225 [AUB71060.1]
GT4
  BJK08_14835 [AUB73006.1]
  BJK08_07845 [AUB71732.1]
GT9
  BJK08_13830 [AUB72825.1]
  BJK08_15105 [AUB73257.1]
GT19
  BJK08_15085 [AUB73256.1]
  BJK08_06485 [AUB71475.1]
GT28
  BJK08_04370 [AUB71087.1]
GT30
  BJK08_11465 [AUB72392.1]
GT32
  BJK08_09675 [AUB72066.1]
GT51
  BJK08_04960 [AUB71198.1]
  BJK08_08000 [AUB71761.1]
GT88
  BJK08_07090 [AUB71590.1]
GT119
  BJK08_13420 [AUB72748.1]
  BJK08_06500 [AUB71478.1]
GT121
  BJK08_04440 [AUB71099.1]
CE4
  BJK08_07870 [AUB71736.1]
CE11
  BJK08_13385 [AUB72741.1]
AA10+CBM73
  BJK08_05960 [AUB71380.1]
CBM50
  BJK08_13325 [AUB72729.1]
  BJK08_13850 [AUB73245.1]
  BJK08_06085 [AUB71404.1]